Organism: Aureimonas phyllosphaerae. Proteins placed by automatic annotation (unreviewed entries).

Sub-pathway: chorismate from D-erythrose 4-phosphate and phosphoenolpyruvate
Step 2 of 7: 3-dehydroquinate synthase (EC 4.2.3.4). Genes: aroB (GGR05_002134, A0A7W6FU92)
  7-phospho-2-dehydro-3-deoxy-D-arabino-heptonate = 3-dehydroquinate + phosphate [RHEA:21968]
Step 3 of 7: 3-dehydroquinate dehydratase (EC 4.2.1.10). Genes: aroQ (GGR05_003913, A0A7W6BWN0)
  3-dehydroquinate = 3-dehydroshikimate + H2O [RHEA:21096]
Step 4 of 7: shikimate dehydrogenase (NADP(+)) (EC 1.1.1.25). Genes: aroE (GGR05_003914, A0A7W6BTI3), aroE (GGR05_002452, A0A7W6FVR2)
  shikimate + NADP(+) = 3-dehydroshikimate + NADPH + H(+) [RHEA:17737]
Step 5 of 7: shikimate kinase (EC 2.7.1.71). Genes: aroK (GGR05_002133, A0A7W6BVR7)
  shikimate + ATP = 3-phosphoshikimate + ADP + H(+) [RHEA:13121]
Step 6 of 7: 3-phosphoshikimate 1-carboxyvinyltransferase (EC 2.5.1.19). Genes: aroA (GGR05_002303, A0A7W6FUJ9)
  3-phosphoshikimate + phosphoenolpyruvate = 5-O-(1-carboxyvinyl)-3-phosphoshikimate + phosphate [RHEA:21256]
Step 7 of 7: chorismate synthase (EC 4.2.3.5). Genes: aroC (GGR05_001141, A0A7W6FTG2)
  5-O-(1-carboxyvinyl)-3-phosphoshikimate = chorismate + phosphate [RHEA:21020]

Pathway: chorismate biosynthesis (metabolic intermediate biosynthesis) in Aureimonas phyllosphaerae.
